Organism: Oryza sativa Japonica Group
Source: PlantRegMap
Method: promoter motif matches that lie in conserved elements or pass the FunTFBS conservation filter

Targets with a functional binding site (FunTFBS) (37):
LOC_Os01g03310, LOC_Os01g18110, LOC_Os01g22230, LOC_Os01g52330, LOC_Os01g62490, LOC_Os01g74540, LOC_Os02g29200, LOC_Os02g35210, LOC_Os03g01230, LOC_Os03g01670, LOC_Os03g09970, LOC_Os03g50130, LOC_Os03g53730, LOC_Os03g53740, LOC_Os04g08290, LOC_Os04g14450, LOC_Os04g21950, LOC_Os04g41360, LOC_Os05g01580, LOC_Os05g02110, LOC_Os05g03590, LOC_Os05g29790, LOC_Os05g43590, LOC_Os05g44990, LOC_Os06g34430,
LOC_Os06g44230, LOC_Os07g01420, LOC_Os07g05660, LOC_Os07g37270, LOC_Os08g44350, LOC_Os09g17329, LOC_Os09g37110, LOC_Os10g30090, LOC_Os11g32700, LOC_Os12g13010, LOC_Os12g32250, LOC_Os12g37600

Targets with a motif in a conserved element (54):
LOC_Os12g44020, LOC_Os06g18000, LOC_Os10g39020, LOC_Os01g14020, LOC_Os01g08170, LOC_Os06g37590, LOC_Os11g05240, LOC_Os03g49310, LOC_Os08g05500, LOC_Os01g25030, LOC_Os12g27480, LOC_Os06g13090, LOC_Os07g46780, LOC_Os04g16848, LOC_Os05g22680, LOC_Os05g39790, LOC_Os03g20740, LOC_Os06g33370, LOC_Os02g36264, LOC_Os10g21322, LOC_Os02g02530, LOC_Os06g36270, LOC_Os01g67054, LOC_Os07g11230, LOC_Os02g50940,
LOC_Os06g39704, LOC_Os12g25690, LOC_Os03g58420, LOC_Os01g72360, LOC_Os07g02310, LOC_Os12g39630, LOC_Os01g33360, LOC_Os03g61310, LOC_Os02g41900, LOC_Os02g01890, LOC_Os07g35510, ChrUn.fgenesh.gene.93, LOC_Os01g64830, LOC_Os11g39830, LOC_Os08g15296, LOC_Os02g14840, LOC_Os12g40010, LOC_Os08g06360, LOC_Os04g17980, LOC_Os11g10940, LOC_Os11g24170, LOC_Os02g34120, LOC_Os10g39190, LOC_Os01g36820, LOC_Os01g43550,
LOC_Os01g27130, LOC_Os10g05130, LOC_Os08g05590, LOC_Os01g49370

Regulon: LOC_Os05g25770 targets
Family: WRKY
